Organism: Zoysia japonica ssp. nagirizaki
Source: MapMan bin assignment (PLAZA 5.0)

Genes assigned to this bin (2):
- Zjn_sc00034.1.g00550.1.am.mkhc
- Zjn_sc00115.1.g00780.1.am.mk

MapMan bin: Protein homeostasis > ubiquitin-proteasome system > ubiquitin-fold protein conjugation > UFM conjugation > ubiquitin-fold protein (UFM)
Identifier: 19.2.2.6.1
Parent bin: Protein homeostasis > ubiquitin-proteasome system > ubiquitin-fold protein conjugation > UFM conjugation
